A KEGG organism pathway
Organism: Bos mutus (wild yak) (Eukaryotes > Animals > Mammals > Artiodactyla)
Projected from a reference pathway through KEGG orthologs, so not all of it need apply to this organism.

[Interactions and regulation (reference wiring, genes placed by orthology)]
  EGFR activates GRB2.
  SOS2/SOS1 binds GRB2.
  KRAS binds GRB2.
  KRAS activates BRAF.
  BRAF phosphorylates MAP2K1.
  MAP2K1 phosphorylates MAPK3/MAPK1.
  MAPK3/MAPK1 phosphorylates ETS1.
  MAPK3/MAPK1 inhibits ETV6.

[Genes]
  SPIRE2 (102277865): spire [K02098]
  SPIRE1 (102282719): spire [K02098]
  PIWIL3 (102265011): aubergine [K02156]
  PIWIL1 (102267194): aubergine [K02156]
  PIWIL4 (102280930): aubergine [K02156]
  102286185: aubergine [K02156]
  FMN2 (102266504): formin-2-like [K02184]
  NOTCH1 (102277930): notch 1 [K02599]
  CPEB2 (102265612): cytoplasmic polyadenylation element-binding protein 2 isoform X1 [K02602]
  CPEB3 (102275362): cytoplasmic polyadenylation element-binding protein 3 isoform X1 [K02602]
  CPEB1 (102276406): cytoplasmic polyadenylation element-binding protein 1 isoform X3 [K02602]
  CPEB4 (102279661): cytoplasmic polyadenylation element-binding protein 4 isoform X2 [K02602]
  ETS1 (102267789): ETS proto-oncogene 1, transcription factor [K02678]
  SOS2 (102277585): son of sevenless homolog 2 [K03099]
  SOS1 (102286943): son of sevenless homolog 1 isoform X1 [K03099]
  ETV6 (102278763): ETS translocation variant 6/7 [K03211]
  EGFR (102269868): epidermal growth factor receptor isoform X1 [K04361; EC 2.7.10.1]
  GRB2 (102286241): growth factor receptor-bound protein 2 [K04364]
  BRAF (102278631): serine/threonine-protein kinase B-raf isoform X1 [K04365; EC 2.7.11.1]
  MAP2K1 (102280670): dual specificity mitogen-activated protein kinase kinase 1 isoform X1 [K04368; EC 2.7.12.2]
  MAPK3 (102272368): mitogen-activated protein kinase 3 [K04371; EC 2.7.11.24]
  MAPK1 (102284931): mitogen-activated protein kinase 1 [K04371; EC 2.7.11.24]
  KRAS (102286500): GTPase KRas isoform X1 [K07827]
  NOTCH2 (102272746): notch 2 [K20994]
  NOTCH3 (102270219): notch 3 [K20995]
  NOTCH4 (102267612): notch 4 [K20996]

The pathway described above: Dorso-ventral axis formation - Bos mutus (wild yak)
KEGG pathway bom04320
Class: Organismal Systems > Development and regeneration
